# Polr2l
Organism: Mus musculus (translated from human by orthology)
Evidence: text mining, prediction, high-throughput screens or automatic expansion of pathway diagrams; not curated as such by hand
Identifier: P62876
Protein name: DNA-directed RNA polymerases I, II, and III subunit RPABC5

Text-mined or predicted regulation:
1. Transcription factors without a cited paper, each regulates transcription of Polr2l: Ctcf, Egr1, Hnf4a, Tfap2c [PAZAR, DoRothEA confidence D]; Ep300, Nr3c1 [ENCODE-proximal]; Pax6, Six5, Zbtb33 [ReMap, DoRothEA confidence D]